A KEGG organism pathway
Organism: Nocardiopsis alba (Prokaryotes > Bacteria > Actinomycetota > Nocardiopsis)
The steps and any description are KEGG's general ones. This genome's genes are matched to them by orthology.
Only part of this genome's gene assignments is listed here.

Reactions
- Adipate semialdehyde => Adipate. Adipate semialdehyde + NADP+ + H2O <=> Adipate + NADPH + H+ (R05099, EC 1.2.1.4). Catalysed by NADP-dependent aldehyde dehydrogenase: B005_1809.
- 5-Carboxy-2-pentenoyl-CoA => (3S)-3-Hydroxyadipyl-CoA. 5-Carboxy-2-pentenoyl-CoA + H2O <=> (3S)-3-Hydroxyadipyl-CoA (R06942, EC 4.2.1.17). Catalysed by enoyl-CoA hydratase: B005_3119.

This pathway is Caprolactam degradation - Nocardiopsis alba.
KEGG pathway nal00930
Class: Metabolism > Xenobiotics biodegradation and metabolism
